Entner-Doudoroff pathway in Azospirillum oryzae

Class: Carbohydrate metabolism. Proteins placed by automatic annotation (unreviewed entries).

Member: phosphogluconate dehydratase (EC 4.2.1.12). Genes: edd (HUE56_02550, A0A6N1AD60)
  6-phospho-D-gluconate = 2-dehydro-3-deoxy-6-phospho-D-gluconate + H2O [RHEA:17277]
